Pathway: Glycosaminoglycan biosynthesis - heparan sulfate / heparin - Scyliorhinus canicula (smaller spotted catshark)
KEGG pathway scau00534
Organism: Scyliorhinus canicula (smaller spotted catshark) (Eukaryotes > Animals > other Vertebrates > Cartilaginous fishes)
Projected from a reference pathway through KEGG orthologs, so not all of it need apply to this organism.
Class: Metabolism > Glycan biosynthesis and metabolism

[Glycosaminoglycan biosynthesis, heparan sulfate backbone (module M00059, complete in this genome)]
1. (Gal)2 (GlcA)1 (Xyl)1 (Ser)1 => (Gal)2 (GlcA)1 (GlcNAc)1 (Xyl)1 (Ser)1. UDP-N-acetyl-D-glucosamine + G00157 <=> UDP + G00162 (R05930, EC 2.4.1.223). Catalysed by alpha-1,4-N-acetylglucosaminyltransferase EXTL2: extl2 (119964779).
2. (Gal)2 (GlcA)1 (GlcNAc)1 (Xyl)1 (Ser)1 => (Gal)2 (GlcA)2 (GlcNAc)1 (Xyl)1 (Ser)1. UDP-D-glucuronate + G00162 <=> UDP + G00163 (R05935, EC 2.4.1.225). Catalysed by glucuronyl/N-acetylglucosaminyl transferase EXT2: ext2 (119971945).
3. (Gal)2 (GlcA)2 (GlcNAc)1 (Xyl)1 (Ser)1 => (Gal)2 (GlcA)2 (GlcNAc)2 (Xyl)1 (Ser)1. Reaction R05936. No gene is listed for this step.

[Glycosaminoglycan biosynthesis, linkage tetrasaccharide (module M00057, partly present)]
1. [Protein]-L-serine => (Xyl)1 (Ser)1. UDP-D-xylose + [Protein]-L-serine <=> UDP + G00154 (R05925, EC 2.4.2.26). Catalysed by protein xylosyltransferase: xylt2 (119953773), xylt1 (119978859).
2. (Xyl)1 (Ser)1 => (Gal)1 (Xyl)1 (Ser)1. UDP-D-galactose + G00154 <=> UDP + G00155 (R05926, EC 2.4.1.133). Catalysed by xylosylprotein 4-beta-galactosyltransferase: b4galt7 (119965104).
3. (Gal)1 (Xyl)1 (Ser)1 => (Gal)2 (Xyl)1 (Ser)1. Reaction R05927. No gene is listed for this step.
4. (Gal)2 (Xyl)1 (Ser)1 => (Gal)2 (GlcA)1 (Xyl)1 (Ser)1. UDP-D-glucuronate + G00156 <=> UDP + G00157 (R05928, EC 2.4.1.135). Catalysed by galactosylgalactosylxylosylprotein 3-beta-glucuronosyltransferase 3: b3gat3 (119958812).

[Further reactions]
G00164 + UDP-D-glucuronate <=> G00165 + UDP (R10138, EC 2.4.1.225). Catalysed by glucuronyl/N-acetylglucosaminyl transferase EXT2: ext2.
G00165 + UDP-N-acetyl-D-glucosamine <=> G13062 + UDP (R10139, EC 2.4.1.224). Catalysed by glucuronyl/N-acetylglucosaminyl transferase EXT2: ext2.

[Other genes on the map]
119975267: heparosan-N-sulfate-glucuronate 5-epimerase [K01793; EC 5.1.3.17]
ndst1b (119965446): heparan sulfate N-deacetylase/N-sulfotransferase NDST1 [K02576; EC 3.5.1.-, 2.8.2.8]
ndst2a (119956039): heparan sulfate N-deacetylase/N-sulfotransferase NDST2 [K02577; EC 3.5.1.-, 2.8.2.8]
ndst3 (119963172): heparan sulfate N-deacetylase/N-sulfotransferase NDST4 [K02579; EC 3.5.1.-, 2.8.2.8]
119978974: [heparan sulfate]-glucosamine 3-sulfotransferase 2 [K07808; EC 2.8.2.29]
119953058: [heparan sulfate]-glucosamine 3-sulfotransferase 3 [K07809; EC 2.8.2.30]
hs3st3l (119953318): [heparan sulfate]-glucosamine 3-sulfotransferase 3 [K07809; EC 2.8.2.30]
119953382: [heparan sulfate]-glucosamine 3-sulfotransferase 3 [K07809; EC 2.8.2.30]
119967302: [heparan sulfate]-glucosamine 3-sulfotransferase 5 [K08104; EC 2.8.2.23]

[Modules complete in this genome]
Glycosaminoglycan biosynthesis, heparan sulfate backbone (M00059)
